# RNA biosynthesis > RNA polymerase III-dependent transcription > TFIIIe transcription factor complex > component RPC31

Organism: Brassica rapa
Source: MapMan bin assignment (PLAZA 5.0)

Genes assigned to this bin (2):
- BraA02t07439Z
- BraA07t28487Z

Identifier: 15.4.5.3
Parent bin: RNA biosynthesis > RNA polymerase III-dependent transcription > TFIIIe transcription factor complex
